CTP biosynthesis via salvage pathway in Corallococcus aberystwythensis

Class: Pyrimidine metabolism. Proteins placed by automatic annotation (unreviewed entries).

Sub-pathway: CTP from cytidine
Step 1 of 3: uridine/cytidine kinase (EC 2.7.1.48). Genes: D7W81_21660 (A0A3A8Q701)
  cytidine + ATP = CMP + ADP + H(+) [RHEA:24674]
  uridine + ATP = UMP + ADP + H(+) [RHEA:16825]
